A KEGG organism pathway
Organism: Micrococcus terreus (Prokaryotes > Bacteria > Actinomycetota > Micrococcus)
The steps and any description are KEGG's general ones. This genome's genes are matched to them by orthology.

Reactions:
  Acrylamide => Acrylic acid. Acrylic acid + Ammonia <=> Acrylamide + H2O (R05551, EC 3.5.1.4). Catalysed by amidase: R3I42_10855, R3I42_11415.
  3-Vinylcatechol => 2-Hydroxy-6-oxoocta-2,4,7-trienoate. 3-Vinylcatechol + Oxygen <=> 2-Hydroxy-6-oxoocta-2,4,7-trienoate (R05404, EC 1.13.11.2). Catalysed by catechol 2,3-dioxygenase: R3I42_02405.
  2-Phenylacetamide => Phenylacetic acid. 2-Phenylacetamide + H2O <=> Phenylacetic acid + Ammonia (R02540, EC 3.5.1.4). Catalysed by amidase: R3I42_10855, R3I42_11415.

Name of this pathway: Styrene degradation - Micrococcus terreus
KEGG pathway mteu00643
Class: Metabolism > Xenobiotics biodegradation and metabolism
